A KEGG organism pathway
Organism: Zootoca vivipara (common lizard) (Eukaryotes > Animals > Reptiles > Squamata)
Genes are placed on KEGG's reference pathway by orthology. The organism may not use every step.

## Interactions and regulation (reference wiring, genes placed by orthology)
* Key: -> activation, -| inhibition, => induced expression, =| repressed expression, --- binding, -+- dissociation, ..> indirect effect, -/- lost interaction, ... state change.
* TNFSF10 -> 118087838 [TNFRSF10A_B]/118097137 [TNFRSF10A_B]
* 118087838 [TNFRSF10A_B]/118097137 [TNFRSF10A_B] -> FADD
* FADD -> CASP10
* CASP10 -> BID
* FASLG -> FAS
* FAS -> FADD; DAXX
* DAXX -> MAP3K5
* MAP3K5 -> MAPK9/MAPK10/MAPK8 (phosphorylation)
* MAPK9/MAPK10/MAPK8 -| BCL2L1; BCL2 (phosphorylation)
* MAPK9/MAPK10/MAPK8 -> BID
* MAPK9/MAPK10/MAPK8 -> BAD; JUN; FOS (phosphorylation)
* BAD -| BCL2
* BCL2 -| BAX; BAK1
* BCL2L1 -| BAX; BAK1
* FOS => TP53; FAS; FASLG; BCL2L11
* JUN => TP53; FAS; FASLG; BCL2L11
* CFLAR -| CASP10
* the complex of TRAF2/118076102 [TRAF2]/118078499 [TRAF2] + ERN1/ERN2 -> MAP3K5
* EIF2AK3 phosphorylates EIF2S1
* EIF2S1 -> ATF4
* ATF4 => DDIT3
* DDIT3 -| BCL2L1; BCL2 (indirect effect)
* Calcium cation -> CAPN1/CAPN11/CAPN2
* TNF -> 118097922 [TNFRSF1A]
* 118097922 [TNFRSF1A] -> the complex of FADD + TRADD; the complex of TRAF2/118076102 [TRAF2]/118078499 [TRAF2] + RIPK1 + TRADD
* the complex of FADD + TRADD -> CASP10
* TRAF2/118076102 [TRAF2]/118078499 [TRAF2] -> MAP3K14
* MAP3K14 -> CHUK/IKBKB/IKBKG (phosphorylation)
* CHUK/IKBKB/IKBKG phosphorylates NFKBIA
* NFKBIA -+- NFKB1/RELA
* NFKB1/RELA => PTPN13; CFLAR; BIRC2 group (BIRC2, XIAP, BIRC5, 118084290 [BIRC5]); GADD45G/GADD45B/GADD45A; TRAF1 group (TRAF1, TRAF2, 118076102 [TRAF2], 118078499 [TRAF2]); BCL2L1; BCL2A1
* the complex of CASP2 + PIDD1 -> BID
* CTSB group (CTSB, CTSC, CTSD, CTSF, CTSH, CTSK, CTSL, CTSO, CTSS, CTSW, 118079267 [CTSD], 118089110 [CTSD], 118095051 [CTSD], 118085919 [CTSL], 118085920 [CTSL], 118087407 [CTSL], 118087408 [CTSL], 118087467 [CTSL], 118088371 [CTSZ], 118088574 [CTSZ]) -| BCL2L1; BCL2; BIRC2 group
* CTSB group -> BID
* BIRC2 group -| CASP9; CASP3; CASP7
* CASP7 -| PARP1 group (PARP1, PARP2, PARP3, PARP4); ACTG1 group (ACTG1, ACTB, ACTRT3, 118077849 [ACTB_G1], 118083687 [ACTB_G1], 118084365 [ACTB_G1], 118085150 [ACTB_G1])
* CASP3 -| SPTAN1; PARP1 group; DFFA; ACTG1 group
* CASP9 -| PARP1 group
* CASP9 -> CASP6; CASP3; CASP7
* CASP6 -| LMNA group (LMNA, LMNB1, LMNB2, 118083951 [LMNA]); ACTG1 group
* MCL1 -| BCL2L11
* BCL2L11 -| BCL2L1; BCL2
* BCL2L11 -> BAX
* DIABLO -| BIRC2 group
* HTRA2 -| BIRC2 group
* ATM -> TP53 (phosphorylation)
* TP53 => BAK1; BAX; PIDD1; BID; APAF1; FAS; 118087838 [TNFRSF10A_B]/118097137 [TNFRSF10A_B]; PMAIP1
* PMAIP1 -| BCL2; BCL2L1
* CYCS/118092772 [CYC] -> CASP9
* CYCS/118092772 [CYC] --- APAF1
* APAF1 -> CASP9
* NGF -> NTRK1
* NTRK1 -> PIK3CD group (PIK3CD, PIK3CB, PIK3CA, PIK3R1, PIK3R2, PIK3R3, 118095035 [PIK3CA_B_D]); HRAS group (HRAS, KRAS, NRAS, 118094849 [KRAS]) (indirect effect)
* HRAS group -> RAF1
* RAF1 -> MAP2K1/MAP2K2 (phosphorylation)
* MAP2K1/MAP2K2 -> MAPK1/MAPK3 (phosphorylation)
* MAPK1/MAPK3 => BCL2 (indirect effect)
* PIK3CD group -> Phosphatidylinositol-3,4,5-trisphosphate
* Phosphatidylinositol-3,4,5-trisphosphate -> PDPK1
* PDPK1 -> AKT1/AKT3/AKT2 (phosphorylation)
* AKT1/AKT3/AKT2 -| BAD (phosphorylation)
* AKT1/AKT3/AKT2 -> CHUK/IKBKB/IKBKG (phosphorylation)
* CSF2RB -> HRAS group
* CSF2RB -> PIK3CD group (indirect effect)

## Genes
* PIK3CD (118087296): phosphatidylinositol 4,5-bisphosphate 3-kinase catalytic subunit delta isoform isoform X1 [K00922; EC 2.7.1.153]
* PIK3CB (118093522): phosphatidylinositol 4,5-bisphosphate 3-kinase catalytic subunit beta isoform isoform X1 [K00922; EC 2.7.1.153]
* PIK3CA (118093528): phosphatidylinositol 4,5-bisphosphate 3-kinase catalytic subunit alpha isoform isoform X1 [K00922; EC 2.7.1.153]
* 118095035: phosphatidylinositol 4,5-bisphosphate 3-kinase catalytic subunit alpha isoform-like isoform X1 [K00922; EC 2.7.1.153]
* ENDOG (118083765): endonuclease G, mitochondrial [K01173]
* CTSC (118085417): dipeptidyl peptidase 1 [K01275; EC 3.4.14.1]
* CTSB (118082979): cathepsin B [K01363; EC 3.4.22.1]
* CTSL (118076883): cathepsin L1 [K01365; EC 3.4.22.15]
* 118085919: cathepsin L1-like [K01365; EC 3.4.22.15]
* 118085920: cathepsin L1-like [K01365; EC 3.4.22.15]
* 118087407: cathepsin L1-like [K01365; EC 3.4.22.15]
* 118087408: cathepsin L1-like [K01365; EC 3.4.22.15]
* 118087467: cathepsin L1-like [K01365; EC 3.4.22.15]
* CTSH (118093178): pro-cathepsin H [K01366; EC 3.4.22.16]
* CAPN1 (118075673): calpain-1 catalytic subunit isoform X1 [K01367; EC 3.4.22.52]
* CAPN11 (118081772): calpain-11 [K01367; EC 3.4.22.52]
* CTSS (118076374): cathepsin S [K01368; EC 3.4.22.27]
* CTSK (118076335): cathepsin K [K01371; EC 3.4.22.38]
* CTSF (118076252): cathepsin F [K01373; EC 3.4.22.41]
* CTSO (118091343): cathepsin O [K01374; EC 3.4.22.42]
* 118079267: pepsin A-like [K01379; EC 3.4.23.5]
* CTSD (118088246): cathepsin D [K01379; EC 3.4.23.5]
* 118089110: chymosin-like [K01379; EC 3.4.23.5]
* 118095051: cathepsin D-like [K01379; EC 3.4.23.5]
* APAF1 (118090760): apoptotic protease-activating factor [K02084]
* BAD (118076378): bcl2-associated agonist of cell death [K02158]
* BAX (118095300): apoptosis regulator BAX [K02159]
* BCL2 (118090513): apoptosis regulator Bcl-2 isoform X1 [K02161]
* BCL2A1 (118093310): hematopoietic Bcl-2-related protein A1 [K02162]
* CASP2 (118075180): caspase-2 isoform X1 [K02186; EC 3.4.22.55]
* CASP3 (118083396): caspase-3 isoform X1 [K02187; EC 3.4.22.56]
* DAXX (118078041): death domain-associated protein 6 [K02308]
* DFFA (118087119): DNA fragmentation factor, 45 kD, alpha subunit [K02310]
* DFFB (118087380): DNA fragmentation factor, 40 kD, beta subunit [K02311; EC 3.-.-.-]
* FADD (118085907): FAS-associated death domain protein [K02373]
* PTPN13 (118084490): tyrosine-protein phosphatase non-receptor type 13 [K02374]
* MCL1 (118075606): myeloid leukemia cell differntiation protein MCL-1 [K02539]
* NFKB1 (118083370): nuclear factor NF-kappa-B p105 subunit [K02580]
* NGF (118089037): beta-nerve growth factor [K02582]
* PIK3R1 (118077038): phosphatidylinositol 3-kinase regulatory subunit alpha isoform X1 [K02649]
* PIK3R2 (118085906): phosphatidylinositol 3-kinase regulatory subunit beta [K02649]
* PIK3R3 (118088990): phosphoinositide-3-kinase regulatory subunit alpha/beta/delta [K02649]
* HRAS (118088586): GTPase HRas [K02833]
* RIPK1 (118090528): receptor-interacting serine/threonine-protein kinase 1 isoform X1 [K02861; EC 2.7.11.1]
* TNF (118076151): tumor necrosis factor [K03156]
* 118097922: tumor necrosis factor receptor superfamily member 1A-like [K03158]
* TRADD (118087169): tumor necrosis factor receptor type 1-associated DEATH domain protein isoform X1 [K03171]
* TRAF1 (118084277): TNF receptor-associated factor 1 [K03172]
* 118076102: TNF receptor-associated factor 1-like [K03173; EC 2.3.2.27]
* TRAF2 (118077655): TNF receptor-associated factor 2-like [K03173; EC 2.3.2.27]
* 118078499: TNF receptor-associated factor 2-like isoform X1 [K03173; EC 2.3.2.27]
* NTRK1 (118094598): high affinity nerve growth factor receptor isoform X1 [K03176; EC 2.7.10.1]
* EIF2S1 (118084405): translation initiation factor 2 subunit 1 [K03237]
* CAPN2 (118083208): calpain-2 catalytic subunit [K03853; EC 3.4.22.53]
* RAF1 (118080671): RAF proto-oncogene serine/threonine-protein kinase isoform X1 [K04366; EC 2.7.11.1]
* MAP2K1 (118092724): dual specificity mitogen-activated protein kinase kinase 1 [K04368; EC 2.7.12.2]
* MAP2K2 (118086608): dual specificity mitogen-activated protein kinase kinase 2 isoform X1 [K04369; EC 2.7.12.2]
* MAPK1 (118075832): mitogen-activated protein kinase 1 [K04371; EC 2.7.11.24]
* MAPK3 (118094794): mitogen-activated protein kinase 3 [K04371; EC 2.7.11.24]
* ATF4 (118090901): cyclic AMP-dependent transcription factor ATF-4 [K04374]
* FOS (118081801): proto-oncogene c-Fos [K04379]
* FASLG (118078298): tumor necrosis factor ligand superfamily member 6 isoform X1 [K04389]
* FAS (118096518): tumor necrosis factor receptor superfamily member 6 isoform X1 [K04390]
* CASP6 (118084123): caspase-6 isoform X1 [K04396; EC 3.4.22.59]
* CASP7 (118093559): caspase-7 [K04397; EC 3.4.22.60]
* CASP9 (118086144): caspase-9 [K04399; EC 3.4.22.62]
* CASP10 (118095885): caspase-8-like [K04400; EC 3.4.22.63]
* GADD45G (118076992): growth arrest and DNA damage-inducible protein GADD45 gamma [K04402]
* GADD45B (118087829): growth arrest and DNA damage-inducible protein GADD45 beta [K04402]
* GADD45A (118088249): growth arrest and DNA damage-inducible protein GADD45 alpha [K04402]
* MAP3K5 (118082069): mitogen-activated protein kinase kinase kinase 5 isoform X1 [K04426; EC 2.7.11.25]
* MAPK9 (118080395): mitogen-activated protein kinase 9 isoform X1 [K04440; EC 2.7.11.24]
* MAPK10 (118084127): mitogen-activated protein kinase 10 [K04440; EC 2.7.11.24]
* MAPK8 (118096231): mitogen-activated protein kinase 8 isoform X1 [K04440; EC 2.7.11.24]
* JUN (118089100): transcription factor AP-1 [K04448]
* TP53 (118094938): cellular tumor antigen p53 isoform X1 [K04451]
* DDIT3 (118078524): LOW QUALITY PROTEIN: DNA damage-inducible transcript 3 protein [K04452]
* AKT1 (118079987): RAC-alpha serine/threonine-protein kinase isoform X1 [K04456; EC 2.7.11.1]
* AKT3 (118081845): RAC-gamma serine/threonine-protein kinase isoform X1 [K04456; EC 2.7.11.1]
* AKT2 (118087137): RAC-beta serine/threonine-protein kinase [K04456; EC 2.7.11.1]
* MAP3K14 (118094799): mitogen-activated protein kinase kinase kinase 14 isoform X1 [K04466; EC 2.7.11.25]
* CHUK (118096210): inhibitor of nuclear factor kappa-B kinase subunit alpha [K04467; EC 2.7.11.10]
* BCL2L1 (118088130): bcl-2-like protein 1 isoform X1 [K04570]
* TNFSF10 (118093614): tumor necrosis factor ligand superfamily member 10 [K04721]
* 118087838: tumor necrosis factor receptor superfamily member 10A-like [K04722]
* 118097137: tumor necrosis factor receptor superfamily member 1A-like [K04722]
* CFLAR (118095856): CASP8 and FADD-like apoptosis regulator [K04724]
* XIAP (118084167): E3 ubiquitin-protein ligase XIAP [K04725; EC 2.3.2.27]
* BID (118090855): BH3-interacting domain death agonist isoform X1 [K04726]
* AIFM1 (118088903): apoptosis-inducing factor 1, mitochondrial isoform X1 [K04727; EC 1.-.-.-]
* ATM (118084876): serine-protein kinase ATM isoform X1 [K04728; EC 2.7.11.1]
* NFKBIA (118082229): NF-kappa-B inhibitor alpha [K04734]
* RELA (118075687): transcription factor p65 [K04735]
* CSF2RB (118091378): cytokine receptor common subunit beta isoform X1 [K04738]
* ITPR1 (118080803): inositol 1,4,5-trisphosphate receptor type 1 isoform X1 [K04958]
* ITPR2 (118091007): inositol 1,4,5-trisphosphate receptor type 2 isoform X1 [K04959]
* ITPR3 (118089408): inositol 1,4,5-trisphosphate receptor type 3 isoform X1 [K04960]
* 118077849: actin, cytoplasmic 3-like [K05692]
* ACTG1 (118079682): actin, cytoplasmic 2 [K05692]
* 118083687: actin, cytoplasmic 3-like [K05692]
* 118084365: actin, cytoplasmic 3-like [K05692]
* 118085150: actin, clone 302-like [K05692]
* ACTB (118092538): actin, cytoplasmic 1 [K05692]
* ACTRT3 (118093697): actin-related protein T3 [K05692]
* SPTAN1 (118083766): spectrin alpha, non-erythrocytic (fodrin) [K06114]
* PDPK1 (118092862): 3-phosphoinositide-dependent protein kinase 1 [K06276; EC 2.7.11.1]
* IKBKB (118085966): inhibitor of nuclear factor kappa-B kinase subunit beta isoform X1 [K07209; EC 2.7.11.10]
* IKBKG (118078861): NF-kappa-B essential modulator isoform X1 [K07210]
* 118079591: tubulin alpha-1C chain-like [K07374]
* 118079592: tubulin alpha-1C chain [K07374]
* TUBA1A (118079593): tubulin alpha-1A chain-like [K07374]
* 118079595: tubulin alpha-1B chain [K07374]
* 118088270: tubulin alpha-8 chain [K07374]
* 118090761: tubulin alpha-1D chain [K07374]
* 118090764: tubulin alpha chain [K07374]
* TUBAL3 (118091293): tubulin alpha chain-like 3 [K07374]
* TUBA8 (118091384): tubulin alpha-8 chain isoform X1 [K07374]
* 118094006: tubulin alpha-3 chain [K07374]
* LMNB1 (118076874): lamin B [K07611]
* LMNB2 (118086637): lamin B [K07611]
* KRAS (118090655): GTPase KRas isoform X1 [K07827]
* 118094849: GTPase KRas [K07827]
* NRAS (118089245): GTPase NRas [K07828]
* 118088371: cathepsin Z-like [K08568; EC 3.4.18.1]
* 118088574: cathepsin Z-like [K08568; EC 3.4.18.1]
* CTSW (118076310): cathepsin W [K08569; EC 3.4.22.-]
* HTRA2 (118095517): serine protease HTRA2, mitochondrial [K08669; EC 3.4.21.108]
* BIRC5 (118079728): baculoviral IAP repeat-containing protein 5 [K08731]
* 118084290: baculoviral IAP repeat-containing protein 5.1-like [K08731]
* CYCS (118092242): cytochrome c, testis-specific [K08738]
* 118092772: cytochrome c, testis-specific [K08738]
* ERN1 (118079621): serine\/threonine-protein kinase\/endoribonuclease IRE1 isoform X1 [K08852; EC 2.7.11.1, 3.1.26.-]
* ERN2 (118093230): serine\/threonine-protein kinase\/endoribonuclease IRE2 [K08852; EC 2.7.11.1, 3.1.26.-]
* EIF2AK3 (118094363): eukaryotic translation initiation factor 2-alpha kinase 3 isoform X1 [K08860; EC 2.7.11.1]
* PIDD1 (118088411): leucine-rich repeats and death domain-containing protein [K10130]
* PMAIP1 (118077339): phorbol-12-myristate-13-acetate-induced protein 1 [K10131]
* DIABLO (118075784): diablo homolog, mitochondrial [K10522]
* PARP3 (118080606): protein mono-ADP-ribosyltransferase 3/4 [K10798; EC 2.4.2.-]
* PARP4 (118084957): protein mono-ADP-ribosyltransferase 3/4 [K10798; EC 2.4.2.-]
* LMNA (118075649): lamin A/C [K12641]
* 118083951: lamin A/C [K12641]
* BAK1 (118088837): bcl-2 homologous antagonist/killer isoform X1 [K14021]
* BIRC2 (118084907): baculoviral IAP repeat-containing protein 2 isoform X1 [K16060]
* BCL2L11 (118083063): Bcl-2-like protein 11 [K16341]
* PARP1 (118083229): poly [ADP-ribose] polymerase 1 [K24070; EC 2.4.2.30]
* PARP2 (118094358): poly [ADP-ribose] polymerase 2 [K28005; EC 2.4.2.30]

The pathway described above: Apoptosis - Zootoca vivipara (common lizard)
KEGG pathway zvi04210
Class: Cellular Processes > Cell growth and death

Apoptosis is a genetically programmed process for the elimination of damaged or redundant cells by activation of caspases (aspartate-specific cysteine proteases). The onset of apoptosis is controlled by numerous interrelating processes. The 'extrinsic' pathway involves stimulation of members of the tumor necrosis factor (TNF) receptor subfamily, such as TNFRI, CD95/Fas or TRAILR (death receptors), located at the cell surface, by their specific ligands, such as TNF-alpha, FasL or TRAIL, respectively. The 'intrinsic' pathway is activated mainly by non-receptor stimuli, such as DNA damage, ER stress, metabolic stress, UV radiation or growth-factor deprivation. The central event in the 'intrinsic' pathway is the mitochondrial outer membrane permeabilization (MOMP), which leads to the release of cytochrome c. These two pathways converge at the level of effector caspases, such as caspase-3 and caspase-7. The third major pathway is initiated by the constituents of cytotoxic granules (e.g. Perforin and Granzyme B) that are released by CTLs (cytotoxic T-cells) and NK (natural killer) cells. Granzyme B, similarly to the caspases, cleaves its substrates after aspartic acid residues, suggesting that this protease has the ability to activate members of the caspase family directly. It is the balance between the pro-apoptotic and anti-apoptotic signals that eventually determines whether cells will undergo apoptosis, survive or proliferate. TNF family of ligands activates anti-apoptotic or cell-survival signals as well as apoptotic signals. NGF and Interleukin-3 promotes the survival, proliferation and differentiation of neurons or hematopoietic cells, respectively. Withdrawal of these growth factors leads to cell death, as described above.
